Pyridoxal 5'-phosphate salvage in Nocardioides marmoriginsengisoli

Class: Cofactor metabolism. Proteins placed by automatic annotation (unreviewed entries).

Sub-pathway: pyridoxal 5'-phosphate from pyridoxine 5'-phosphate
Step 1 of 1: pyridoxal 5'-phosphate synthase (EC 1.4.3.5). Genes: pdxH (EFK50_00695, A0A3N0CS38)
  pyridoxine 5'-phosphate + O2 = pyridoxal 5'-phosphate + H2O2 [RHEA:15149]
  pyridoxamine 5'-phosphate + O2 + H2O = pyridoxal 5'-phosphate + H2O2 + NH4(+) [RHEA:15817]
